Organism: Neokomagataea tanensis. Proteins placed by automatic annotation (unreviewed entries).

Sub-pathway: 5-phospho-alpha-D-ribose 1-diphosphate from D-ribose 5-phosphate (route I)
Step 1 of 1: ribose-phosphate diphosphokinase (EC 2.7.6.1). Genes: prs (D5366_09605, A0A4Y6VAN5)
  D-ribose 5-phosphate + ATP = 5-phospho-alpha-D-ribose 1-diphosphate + AMP + H(+) [RHEA:15609]

Pathway: 5-phospho-alpha-D-ribose 1-diphosphate biosynthesis (metabolic intermediate biosynthesis) in Neokomagataea tanensis.
